AMP biosynthesis via salvage pathway in Pseudidiomarina indica

Class: Purine metabolism. Proteins placed by automatic annotation (unreviewed entries).

Sub-pathway: AMP from ADP
Step 1 of 1: adenylate kinase (EC 2.7.4.3). Genes: adk (SAMN02927930_01112, A0A1G6C7H7)
  AMP + ATP = 2 ADP [RHEA:12973]

Sub-pathway: AMP from adenine
Step 1 of 1: adenine phosphoribosyltransferase (EC 2.4.2.7). Genes: apt (SAMN02927930_01107, A0A1G6C752)
  AMP + diphosphate = 5-phospho-alpha-D-ribose 1-diphosphate + adenine [RHEA:16609]
